Organism: Spiroplasma mirum ATCC 29335. Proteins placed by automatic annotation (unreviewed entries).

Sub-pathway: UMP from uracil
Step 1 of 1: uracil phosphoribosyltransferase (EC 2.4.2.9). Genes: upp (P344_00560, W0GK66)
  UMP + diphosphate = 5-phospho-alpha-D-ribose 1-diphosphate + uracil [RHEA:13017]

Sub-pathway: UMP from uridine
Step 1 of 1: uridine/cytidine kinase (EC 2.7.1.48). Genes: udk (P344_03810, W0GLL4)
  cytidine + ATP = CMP + ADP + H(+) [RHEA:24674]
  uridine + ATP = UMP + ADP + H(+) [RHEA:16825]

Pathway: UMP biosynthesis via salvage pathway (pyrimidine metabolism) in Spiroplasma mirum ATCC 29335.
